# Valine, leucine and isoleucine degradation - Caenibius sp. WL
KEGG pathway caen00280
Organism: Caenibius sp. WL (Prokaryotes > Bacteria > Alphaproteobacteria > Caenibius)
Projected from a reference pathway through KEGG orthologs, so not all of it need apply to this organism.
Only part of this genome's gene assignments is listed here.
Class: Metabolism > Amino acid metabolism

[Propanoyl-CoA metabolism, propanoyl-CoA => succinyl-CoA (module M00741, complete in this genome)]
(1) Propanoyl-CoA => (S)-Methylmalonyl-CoA. ATP + Propanoyl-CoA + HCO3- <=> ADP + Orthophosphate + (S)-Methylmalonyl-CoA (R01859, EC 6.4.1.3). Catalysed by propionyl-CoA carboxylase alpha subunit: K5X80_11430; propionyl-CoA carboxylase beta subunit: K5X80_11455.
(2) (S)-Methylmalonyl-CoA <=> (R)-Methylmalonyl-CoA. (R)-Methylmalonyl-CoA <=> (S)-Methylmalonyl-CoA (R02765, EC 5.1.99.1). Catalysed by methylmalonyl-CoA/ethylmalonyl-CoA epimerase: mce (K5X80_11450), K5X80_13735.
(3) (R)-Methylmalonyl-CoA <=> Succinyl-CoA (R00833, EC 5.4.99.2). Catalysed by methylmalonyl-CoA mutase: scpA (K5X80_11440); methylmalonyl-CoA mutase, N-terminal domain: K5X80_05990; methylmalonyl-CoA mutase, C-terminal domain: K5X80_05995.

[Leucine degradation, leucine => acetoacetate + acetyl-CoA (module M00036, partly present)]
(1) L-Leucine <=> 4-Methyl-2-oxopentanoate. L-Leucine + 2-Oxoglutarate <=> 4-Methyl-2-oxopentanoate + L-Glutamate (R01090, EC 2.6.1.42). Catalysed by branched-chain amino acid aminotransferase: K5X80_08035.
(2) 4-Methyl-2-oxopentanoate + Enzyme N6-(lipoyl)lysine => [Dihydrolipoyllysine-residue (2-methylpropanoyl)transferase] S-(3-methylbutanoyl)dihydrolipoyllysine. 4-Methyl-2-oxopentanoate + Thiamin diphosphate <=> 3-Methyl-1-hydroxybutyl-ThPP + CO2 (R07601, EC 1.2.4.4). Catalysed by 2-oxoisovalerate dehydrogenase E1 component subunit alpha: K5X80_01255; 2-oxoisovalerate dehydrogenase E1 component subunit beta: K5X80_01250. Then: 3-Methyl-1-hydroxybutyl-ThPP + Enzyme N6-(lipoyl)lysine <=> [Dihydrolipoyllysine-residue (2-methylpropanoyl)transferase] S-(3-methylbutanoyl)dihydrolipoyllysine + Thiamin diphosphate (R07602, EC 1.2.4.4). Catalysed by 2-oxoisovalerate dehydrogenase E1 component subunit alpha: K5X80_01255; 2-oxoisovalerate dehydrogenase E1 component subunit beta: K5X80_01250.
(3) [Dihydrolipoyllysine-residue (2-methylpropanoyl)transferase] S-(3-methylbutanoyl)dihydrolipoyllysine => 3-Methylbutanoyl-CoA + Enzyme N6-(dihydrolipoyl)lysine. 3-Methylbutanoyl-CoA + Enzyme N6-(dihydrolipoyl)lysine <=> CoA + [Dihydrolipoyllysine-residue (2-methylpropanoyl)transferase] S-(3-methylbutanoyl)dihydrolipoyllysine (R04097, EC 2.3.1.168). Catalysed by 2-oxoisovalerate dehydrogenase E2 component (dihydrolipoyl transacylase): K5X80_01245.
(4) Enzyme N6-(dihydrolipoyl)lysine => Enzyme N6-(lipoyl)lysine. Enzyme N6-(dihydrolipoyl)lysine + NAD+ <=> Enzyme N6-(lipoyl)lysine + NADH + H+ (R07618, EC 1.8.1.4). Catalysed by dihydrolipoyl dehydrogenase: lpdA (K5X80_08295), lpdA (K5X80_10295), lpdA (K5X80_12850).
(5) From the product of step 3: 3-Methylbutanoyl-CoA => 3-Methylcrotonyl-CoA. 3-Methylbutanoyl-CoA + FAD <=> 3-Methylcrotonyl-CoA + FADH2 (R04095, EC 1.3.8.4, 1.3.8.7). Catalysed by acyl-CoA dehydrogenase: K5X80_00235, K5X80_05665, K5X80_12860; isovaleryl-CoA dehydrogenase: K5X80_04505.
(6) 3-Methylcrotonyl-CoA => 3-Methylglutaconyl-CoA. ATP + 3-Methylcrotonyl-CoA + HCO3- <=> ADP + Orthophosphate + 3-Methylglutaconyl-CoA (R04138, EC 6.4.1.4). Catalysed by 3-methylcrotonyl-CoA carboxylase alpha subunit: K5X80_04515; 3-methylcrotonyl-CoA carboxylase beta subunit: K5X80_04510.
(7) 3-Methylglutaconyl-CoA <=> (S)-3-Hydroxy-3-methylglutaryl-CoA. Reaction R02085.
(8) (S)-3-Hydroxy-3-methylglutaryl-CoA => Acetoacetate. Reaction R01360.

[Further reactions]
  3-Methyl-2-oxobutanoic acid + Thiamin diphosphate => 2-Methyl-1-hydroxypropyl-ThPP. 3-Methyl-2-oxobutanoic acid + Thiamin diphosphate <=> 2-Methyl-1-hydroxypropyl-ThPP + CO2 (R07599, EC 1.2.4.4). Catalysed by 2-oxoisovalerate dehydrogenase E1 component subunit alpha: K5X80_01255; 2-oxoisovalerate dehydrogenase E1 component subunit beta: K5X80_01250.
  2-Methyl-1-hydroxypropyl-ThPP + Enzyme N6-(lipoyl)lysine <=> [Dihydrolipoyllysine-residue (2-methylpropanoyl)transferase] S-(2-methylpropanoyl)dihydrolipoyllysine + Thiamin diphosphate (R07600, EC 1.2.4.4). Catalysed by 2-oxoisovalerate dehydrogenase E1 component subunit alpha: K5X80_01255; 2-oxoisovalerate dehydrogenase E1 component subunit beta: K5X80_01250.
  (S)-3-Methyl-2-oxopentanoic acid + Thiamin diphosphate => 2-Methyl-1-hydroxybutyl-ThPP. (S)-3-Methyl-2-oxopentanoic acid + Thiamin diphosphate <=> 2-Methyl-1-hydroxybutyl-ThPP + CO2 (R07603, EC 1.2.4.4). Catalysed by 2-oxoisovalerate dehydrogenase E1 component subunit alpha: K5X80_01255; 2-oxoisovalerate dehydrogenase E1 component subunit beta: K5X80_01250.
  Enzyme N6-(lipoyl)lysine + 2-Methyl-1-hydroxybutyl-ThPP => [Dihydrolipoyllysine-residue (2-methylpropanoyl)transferase] S-(2-methylbutanoyl)dihydrolipoyllysine + Thiamin diphosphate. 2-Methyl-1-hydroxybutyl-ThPP + Enzyme N6-(lipoyl)lysine <=> [Dihydrolipoyllysine-residue (2-methylpropanoyl)transferase] S-(2-methylbutanoyl)dihydrolipoyllysine + Thiamin diphosphate (R07604, EC 1.2.4.4). Catalysed by 2-oxoisovalerate dehydrogenase E1 component subunit alpha: K5X80_01255; 2-oxoisovalerate dehydrogenase E1 component subunit beta: K5X80_01250.
  [Dihydrolipoyllysine-residue (2-methylpropanoyl)transferase] S-(2-methylbutanoyl)dihydrolipoyllysine => (S)-2-Methylbutanoyl-CoA + Enzyme N6-(dihydrolipoyl)lysine. (S)-2-Methylbutanoyl-CoA + Enzyme N6-(dihydrolipoyl)lysine <=> CoA + [Dihydrolipoyllysine-residue (2-methylpropanoyl)transferase] S-(2-methylbutanoyl)dihydrolipoyllysine (R03174, EC 2.3.1.168). Catalysed by 2-oxoisovalerate dehydrogenase E2 component (dihydrolipoyl transacylase): K5X80_01245.
  (S)-2-Methylbutanoyl-CoA => 2-Methylbut-2-enoyl-CoA. (S)-2-Methylbutanoyl-CoA + Acceptor <=> 2-Methylbut-2-enoyl-CoA + Reduced acceptor (R03172, EC 1.3.8.7). Catalysed by acyl-CoA dehydrogenase: K5X80_00235, K5X80_05665, K5X80_12860.
  2-Methylbut-2-enoyl-CoA => (2S,3S)-3-Hydroxy-2-methylbutanoyl-CoA. (2S,3S)-3-Hydroxy-2-methylbutanoyl-CoA <=> 2-Methylbut-2-enoyl-CoA + H2O (R04204, EC 4.2.1.17). Catalysed by enoyl-CoA hydratase: K5X80_15900.
  Acetyl-CoA <=> Acetoacetyl-CoA. 2 Acetyl-CoA <=> CoA + Acetoacetyl-CoA (R00238, EC 2.3.1.9). Catalysed by acetyl-CoA C-acetyltransferase: bktB (K5X80_02805), K5X80_09665, bktB (K5X80_12845), K5X80_14625, K5X80_14665, K5X80_14845.
  [Dihydrolipoyllysine-residue (2-methylpropanoyl)transferase] S-(2-methylpropanoyl)dihydrolipoyllysine => 2-Methylpropanoyl-CoA + Enzyme N6-(dihydrolipoyl)lysine. 2-Methylpropanoyl-CoA + Enzyme N6-(dihydrolipoyl)lysine <=> CoA + [Dihydrolipoyllysine-residue (2-methylpropanoyl)transferase] S-(2-methylpropanoyl)dihydrolipoyllysine (R02662, EC 2.3.1.168). Catalysed by 2-oxoisovalerate dehydrogenase E2 component (dihydrolipoyl transacylase): K5X80_01245.
  2-Methylpropanoyl-CoA => 2-Methylprop-2-enoyl-CoA. 2-Methylpropanoyl-CoA + Acceptor <=> 2-Methylprop-2-enoyl-CoA + Reduced acceptor (R02661, EC 1.3.8.7). Catalysed by acyl-CoA dehydrogenase: K5X80_00235, K5X80_05665, K5X80_12860.
  2-Methylprop-2-enoyl-CoA => (S)-3-Hydroxyisobutyryl-CoA. 2-Methylprop-2-enoyl-CoA + H2O <=> (S)-3-Hydroxyisobutyryl-CoA (R04224, EC 4.2.1.17). Catalysed by enoyl-CoA hydratase: K5X80_15900.
  (S)-3-Hydroxyisobutyrate <=> (S)-Methylmalonate semialdehyde. (S)-3-Hydroxyisobutyrate + NAD+ <=> (S)-Methylmalonate semialdehyde + NADH + H+ (R05066, EC 1.1.1.31). Catalysed by 3-hydroxyisobutyrate dehydrogenase: K5X80_15290, mmsB (K5X80_15905).
  (S)-Methylmalonate semialdehyde => Methylmalonate. (S)-Methylmalonate semialdehyde + NAD+ + H2O <=> Methylmalonate + NADH + H+ (R03869, EC 1.2.1.3). Catalysed by aldehyde dehydrogenase (NAD+): K5X80_05215, K5X80_12720.
  3-Methylcrotonyl-CoA <=> 3-Hydroxyisovaleryl-CoA. 3-Hydroxyisovaleryl-CoA <=> 3-Methylcrotonyl-CoA + H2O (R04137, EC 4.2.1.17). Catalysed by enoyl-CoA hydratase: K5X80_15900.
  Acetoacetate <=> Acetoacetyl-CoA. Succinyl-CoA + Acetoacetate <=> Succinate + Acetoacetyl-CoA (R00410, EC 2.8.3.5). Catalysed by 3-oxoacid CoA-transferase subunit A: K5X80_06145; 3-oxoacid CoA-transferase subunit B: K5X80_06140.
  L-Valine <=> 3-Methyl-2-oxobutanoic acid. L-Valine + 2-Oxoglutarate <=> 3-Methyl-2-oxobutanoic acid + L-Glutamate (R01214, EC 2.6.1.42). Catalysed by branched-chain amino acid aminotransferase: K5X80_08035.
  2-Methyl-3-oxopropanoate => Propanoyl-CoA. 2-Methyl-3-oxopropanoate + CoA + NAD+ <=> Propanoyl-CoA + CO2 + NADH + H+ (R00922, EC 1.2.1.27). Catalysed by malonate-semialdehyde dehydrogenase (acetylating) / methylmalonate-semialdehyde dehydrogenase: K5X80_15875.
  L-Isoleucine <=> (S)-3-Methyl-2-oxopentanoic acid. L-Isoleucine + 2-Oxoglutarate <=> (S)-3-Methyl-2-oxopentanoic acid + L-Glutamate (R02199, EC 2.6.1.42). Catalysed by branched-chain amino acid aminotransferase: K5X80_08035.

[Modules complete in this genome]
  Propanoyl-CoA metabolism, propanoyl-CoA => succinyl-CoA (M00741)
